# Predicted complex AKAP1-AKAP11-AKAP13-AKAP14 and others
Organism: Homo sapiens
Complex Portal accession: CPX-16154

Components:
ZNF749 (Zinc finger protein 749, UniProt O43361)
AKAP3 (A-kinase anchor protein 3, UniProt O75969)
PRKAR1A (cAMP-dependent protein kinase type I-alpha regulatory subunit, UniProt P10644)
MAP2 (Microtubule-associated protein 2, UniProt P11137)
PRKAR2A (cAMP-dependent protein kinase type II-alpha regulatory subunit, UniProt P13861)
PRKACA (cAMP-dependent protein kinase catalytic subunit alpha, UniProt P17612)
PRKACG (cAMP-dependent protein kinase catalytic subunit gamma, UniProt P22612)
PRKACB (cAMP-dependent protein kinase catalytic subunit beta, UniProt P22694)
AKAP5 (A-kinase anchor protein 5, UniProt P24588)
PRKAR1B (cAMP-dependent protein kinase type I-beta regulatory subunit, UniProt P31321)
PRKAR2B (cAMP-dependent protein kinase type II-beta regulatory subunit, UniProt P31323)
PRKX (cAMP-dependent protein kinase catalytic subunit PRKX, UniProt P51817)
AKAP13 (A-kinase anchor protein 13, UniProt Q12802)
SPA17 (Sperm surface protein Sp17, UniProt Q15506)
MAPRE1 (Microtubule-associated protein RP/EB family member 1, UniProt Q15691)
PDE4DIP (Myomegalin, UniProt Q5VU43)
CRYBG3 (Very large A-kinase anchor protein, UniProt Q68DQ2)
PADI6 (Inactive protein-arginine deiminase type-6, UniProt Q6TGC4)
CEP68 (Centrosomal protein of 68 kDa, UniProt Q76N32)
AKAP14 (A-kinase anchor protein 14, UniProt Q86UN6)
GPR161 (G protein-coupled receptor 161, UniProt Q8N6U8)
AKAP1 (A-kinase anchor protein 1, mitochondrial, UniProt Q92667)
CDK5RAP2 (CDK5 regulatory subunit-associated protein 2, UniProt Q96SN8)
AKAP9 (A-kinase anchor protein 9, UniProt Q99996)
AKAP19 (A-kinase anchoring protein 19, UniProt Q9BSF0)
ROPN1B (Ropporin-1B, UniProt Q9BZX4)
ROPN1 (Ropporin-1A, UniProt Q9HAT0)
KLHL28 (Kelch-like protein 28, UniProt Q9NXS3)
SCN11A (Sodium channel protein type 11 subunit alpha, UniProt Q9UI33)
AKAP11 (A-kinase anchor protein 11, UniProt Q9UKA4)
PALM2AKAP2 (PALM2-AKAP2 fusion protein, UniProt Q9Y2D5)

hu.MAP: huMAP3_14681.1
Evidence: machine learning method evidence used in automatic assertion (ECO:0008004)